Phospholipid biosynthesis in Proteiniclasticum QWL-01

Genome GCF_029590275.1 (Clostridia); 6 of 8 orthologous groups present.

- PlsC, 1-acyl-sn-glycerol-3-phosphate acyltransferase (COG0204; EC 2.3.1.51): P6M73_RS05525 (WP_277855116.1, 242 aa), P6M73_RS07680 (WP_277855523.1, 258 aa), P6M73_RS09650 (WP_277852848.1, 247 aa)
- CdsA, CDP-diglyceride synthetase (COG0575; EC 2.7.7.41): P6M73_RS07515 (WP_277855491.1, 279 aa)
- Cls, Phosphatidylserine/phosphatidylglycerophosphate/cardiolipin synthase (COG1502; EC 2.7.8.8): P6M73_RS01675 (WP_277854433.1, 487 aa)
- Psd, Phosphatidylserine decarboxylase (COG0688; EC 4.1.1.65): P6M73_RS01155 (WP_277854349.1, 296 aa), P6M73_RS14565 (WP_277853748.1, 287 aa)
- PgsA, Phosphatidylglycerophosphate synthase (COG0558; EC 2.7.8.5): P6M73_RS00300 (WP_277854196.1, 176 aa), P6M73_RS07670 (WP_277855521.1, 196 aa)
- PgpB, Membrane-associated phospholipid phosphatase (COG0671; EC 3.1.3.27): P6M73_RS13795 (WP_277853610.1, 180 aa), P6M73_RS15280 (WP_277853878.1, 217 aa)
Not found in this genome: PlsB (COG2937), PgpA (COG1267)
